MapMan bin: Lipid metabolism > lipid degradation > triacylglycerol lipase activities > diacyl-/triacylglycerol lipase activities
Species: Actinidia chinensis
Database: MapMan bin assignment (PLAZA 5.0)
Identifier: 5.7.1.2
Parent bin: Lipid metabolism > lipid degradation > triacylglycerol lipase activities
Child terms with annotated genes: Lipid metabolism > lipid degradation > triacylglycerol lipase activities > diacyl-/triacylglycerol lipase activities > lipase (Patatin/SDP) (2); Lipid metabolism > lipid degradation > triacylglycerol lipase activities > diacyl-/triacylglycerol lipase activities > lipase (LIP) (6); Lipid metabolism > lipid degradation > triacylglycerol lipase activities > diacyl-/triacylglycerol lipase activities > lipase (OBL) (8); Lipid metabolism > lipid degradation > triacylglycerol lipase activities > diacyl-/triacylglycerol lipase activities > lipase (ATGL) (1)

Lipid metabolism > lipid degradation > triacylglycerol lipase activities > diacyl-/triacylglycerol lipase activities > lipase (Patatin/SDP) (2):
- Actinidia09284
- Actinidia39179

Lipid metabolism > lipid degradation > triacylglycerol lipase activities > diacyl-/triacylglycerol lipase activities > lipase (LIP) (6):
Actinidia00407, Actinidia04440, Actinidia09752, Actinidia23596, Actinidia30885, Actinidia36187

Lipid metabolism > lipid degradation > triacylglycerol lipase activities > diacyl-/triacylglycerol lipase activities > lipase (OBL) (8):
Actinidia12048 Actinidia21849 Actinidia22639 Actinidia23287 Actinidia24412 Actinidia33810 Actinidia36486 Actinidia36487

Lipid metabolism > lipid degradation > triacylglycerol lipase activities > diacyl-/triacylglycerol lipase activities > lipase (ATGL) (1):
- Actinidia39050
